Polyketide sugar unit biosynthesis - Halolamina sp. CBA1230
KEGG pathway haln00523
Organism: Halolamina sp. CBA1230 (Prokaryotes > Archaea > Methanobacteriota > Halolamina)
The steps and any description are KEGG's general ones. This genome's genes are matched to them by orthology.
Only part of this genome's gene assignments is listed here.
Class: Metabolism > Metabolism of terpenoids and polyketides

[Reactions]
* D-Glucose 1-phosphate => dTDP-glucose. dTTP + D-Glucose 1-phosphate <=> Diphosphate + dTDP-glucose (R02328, EC 2.7.7.24). Catalysed by glucose-1-phosphate thymidylyltransferase: B4589_014300; UDP-N-acetylglucosamine diphosphorylase / glucose-1-phosphate thymidylyltransferase / UDP-N-acetylgalactosamine diphosphorylase / glucosamine-1-phosphate N-acetyltransferase / galactosamine-1-phosphate N-acetyltransferase: B4589_016415.
